A KEGG organism pathway
Organism: Capnocytophaga leadbetteri (Prokaryotes > Bacteria > Bacteroidota > Capnocytophaga)
Genes are placed on KEGG's reference pathway by orthology. The organism may not use every step.

Reactions:
* L-Alanine <=> D-Alanine (R00401, EC 5.1.1.1). Catalysed by alanine racemase: alr (CGC53_00155).
* D-Glutamine => D-Glutamate. D-Glutamine + H2O <=> D-Glutamate + Ammonia (R01579, EC 3.5.1.2). Catalysed by glutaminase: CGC53_05515.
* D-Glutamate => UDP-N-acetylmuramoyl-L-alanyl-D-glutamate. ATP + UDP-N-acetylmuramoyl-L-alanine + D-Glutamate <=> ADP + Orthophosphate + UDP-N-acetylmuramoyl-L-alanyl-D-glutamate (R02783, EC 6.3.2.9). Catalysed by UDP-N-acetylmuramoylalanine--D-glutamate ligase: murD (CGC53_03710).
* L-Glutamate <=> D-Glutamate (R00260, EC 5.1.1.3). Catalysed by glutamate racemase: murI (CGC53_01670).
* LL-2,6-Diaminoheptanedioate <=> meso-2,6-Diaminoheptanedioate (R02735, EC 5.1.1.7). Catalysed by diaminopimelate epimerase: CGC53_02535.
* meso-2,6-Diaminoheptanedioate => L-Lysine. meso-2,6-Diaminoheptanedioate <=> L-Lysine + CO2 (R00451, EC 4.1.1.20). Catalysed by diaminopimelate decarboxylase: lysA (CGC53_02310).

Other genes on the map:
* CGC53_02175: D-alanine--D-alanine ligase

Name of this pathway: D-Amino acid metabolism - Capnocytophaga leadbetteri
KEGG pathway clk00470
Class: Metabolism > Metabolism of other amino acids
